L-tryptophan degradation via kynurenine pathway in Actinocatenispora rupis

Class: Amino-acid degradation. Proteins placed by automatic annotation (unreviewed entries).

Sub-pathway: L-kynurenine from L-tryptophan
Step 1 of 2: tryptophan 2,3-dioxygenase (EC 1.13.11.11). Genes: kynA (Aru02nite_15540, A0A8J3IXR1)
  L-tryptophan + O2 = N-formyl-L-kynurenine [RHEA:24536]
